# Galactose metabolism - Vagococcus coleopterorum
KEGG pathway vah00052
Organism: Vagococcus coleopterorum (Prokaryotes > Bacteria > Bacilli > Vagococcus)
Derived from the reference map by orthology, which does not show that the pathway is active here.
Only part of this genome's gene assignments is listed here.
Class: Metabolism > Carbohydrate metabolism

## Reactions
* alpha-D-Galactose 1-phosphate + UDP-glucose <=> UDP-alpha-D-galactose + D-Glucose 1-phosphate. UDP-glucose + alpha-D-Galactose 1-phosphate <=> D-Glucose 1-phosphate + UDP-alpha-D-galactose (R00955, EC 2.7.7.12). Catalysed by UDPglucose--hexose-1-phosphate uridylyltransferase: G7081_04575.
* D-Tagatose 6-phosphate <=> D-Tagatose 1,6-bisphosphate. D-Tagatose 6-phosphate + ATP <=> D-Tagatose 1,6-bisphosphate + ADP (R03236, EC 2.7.1.11). Catalysed by 6-phosphofructokinase 1: pfkA (G7081_05495).
* D-Tagatose 6-phosphate <=> D-Tagatose 1,6-bisphosphate. CTP + D-Tagatose 6-phosphate <=> CDP + D-Tagatose 1,6-bisphosphate (R03237, EC 2.7.1.11). Catalysed by 6-phosphofructokinase 1: pfkA.
* D-Tagatose 6-phosphate <=> D-Tagatose 1,6-bisphosphate. UTP + D-Tagatose 6-phosphate <=> UDP + D-Tagatose 1,6-bisphosphate (R03238, EC 2.7.1.11). Catalysed by 6-phosphofructokinase 1: pfkA.
* D-Tagatose 6-phosphate <=> D-Tagatose 1,6-bisphosphate. ITP + D-Tagatose 6-phosphate <=> IDP + D-Tagatose 1,6-bisphosphate (R03239, EC 2.7.1.11). Catalysed by 6-phosphofructokinase 1: pfkA.
* D-Glucose 1-phosphate <=> UDP-glucose. UTP + D-Glucose 1-phosphate <=> Diphosphate + UDP-glucose (R00289, EC 2.7.7.9). Catalysed by UTP--glucose-1-phosphate uridylyltransferase: galU (G7081_03580).
* D-Glucose 1-phosphate <=> alpha-D-Glucose 6-phosphate (R00959, EC 5.4.2.2). Catalysed by phosphoglucomutase: G7081_03575.
